Organism: Volvox reticuliferus. Proteins placed by automatic annotation (unreviewed entries).

Sub-pathway: lanosterol from farnesyl diphosphate
Step 2 of 3: squalene monooxygenase (EC 1.14.14.17). Genes: Vretifemale_18666 (A0A8J4LWT7)
  squalene + reduced [NADPH--hemoprotein reductase] + O2 = (S)-2,3-epoxysqualene + oxidized [NADPH--hemoprotein reductase] + H2O + H(+) [RHEA:25282]

Pathway: lanosterol biosynthesis (terpene metabolism) in Volvox reticuliferus.
